Peptidoglycan biosynthesis in Micrococcus terreus

Class: Cell wall biogenesis. Proteins placed by automatic annotation (unreviewed entries).

Member: D-alanine--D-alanine ligase (EC 6.3.2.4). Genes: ddl (SAMN04487966_102178, A0A1I7MGQ5)
  2 D-alanine + ATP = D-alanyl-D-alanine + ADP + phosphate + H(+) [RHEA:11224]
Member: UDP-N-acetylmuramate dehydrogenase (EC 1.3.1.98). Genes: murB (SAMN04487966_10185, A0A1I7MDR0)
  UDP-N-acetyl-alpha-D-muramate + NADP(+) = UDP-N-acetyl-3-O-(1-carboxyvinyl)-alpha-D-glucosamine + NADPH + H(+) [RHEA:12248]
Member: glutamate racemase (EC 5.1.1.3). Genes: murI (SAMN04487966_102220, A0A1I7MGX1)
  L-glutamate = D-glutamate [RHEA:12813]
Member: UDP-N-acetylmuramoyl-L-alanine--D-glutamate ligase (EC 6.3.2.9). Genes: murD (SAMN04487966_104180, A0A1I7MKS9)
  UDP-N-acetyl-alpha-D-muramoyl-L-alanine + D-glutamate + ATP = UDP-N-acetyl-alpha-D-muramoyl-L-alanyl-D-glutamate + ADP + phosphate + H(+) [RHEA:16429]
Member: UDP-N-acetylglucosamine 1-carboxyvinyltransferase (EC 2.5.1.7). Genes: murA (SAMN04487966_102181, A0A1I7MGR0)
  phosphoenolpyruvate + UDP-N-acetyl-alpha-D-glucosamine = UDP-N-acetyl-3-O-(1-carboxyvinyl)-alpha-D-glucosamine + phosphate [RHEA:18681]
Member: UDP-N-acetylmuramate--L-alanine ligase (EC 6.3.2.8). Genes: murC (SAMN04487966_104177, A0A1I7MKS5)
  UDP-N-acetyl-alpha-D-muramate + L-alanine + ATP = UDP-N-acetyl-alpha-D-muramoyl-L-alanine + ADP + phosphate + H(+) [RHEA:23372]
Member: UDP-N-acetylmuramoyl-tripeptide--D-alanyl-D-alanine ligase (EC 6.3.2.10). Genes: murF (SAMN04487966_104182, A0A1I7MKT4)
  D-alanyl-D-alanine + UDP-N-acetyl-alpha-D-muramoyl-L-alanyl-gamma-D-glutamyl-meso-2,6-diaminopimelate + ATP = UDP-N-acetyl-alpha-D-muramoyl-L-alanyl-gamma-D-glutamyl-meso-2,6-diaminopimeloyl-D-alanyl-D-alanine + ADP + phosphate + H(+) [RHEA:28374]
Member: phospho-N-acetylmuramoyl-pentapeptide-transferase (EC 2.7.8.13). Genes: mraY (SAMN04487966_104181, A0A1I7MKS4)
  UDP-N-acetyl-alpha-D-muramoyl-L-alanyl-gamma-D-glutamyl-meso-2,6-diaminopimeloyl-D-alanyl-D-alanine + di-trans,octa-cis-undecaprenyl phosphate = di-trans,octa-cis-undecaprenyl diphospho-N-acetyl-alpha-D-muramoyl-L-alanyl-D-glutamyl-meso-2,6-diaminopimeloyl-D-alanyl-D-alanine + UMP [RHEA:28386]
Member: undecaprenyldiphospho-muramoylpentapeptide beta-N-acetylglucosaminyltransferase (EC 2.4.1.227). Genes: murG (SAMN04487966_104178, A0A1I7MKX8)
  di-trans,octa-cis-undecaprenyl diphospho-N-acetyl-alpha-D-muramoyl-L-alanyl-D-glutamyl-meso-2,6-diaminopimeloyl-D-alanyl-D-alanine + UDP-N-acetyl-alpha-D-glucosamine = di-trans,octa-cis-undecaprenyl diphospho-[N-acetyl-alpha-D-glucosaminyl-(1->4)]-N-acetyl-alpha-D-muramoyl-L-alanyl-D-glutamyl-meso-2,6-diaminopimeloyl-D-alanyl-D-alanine + UDP + H(+) [RHEA:31227]
Other members. Genes: murE (SAMN04487966_104183, A0A1I7MKT6)
